Pathway: Naphthalene degradation - Erwinia tasmaniensis
KEGG pathway eta00626
Organism: Erwinia tasmaniensis (Prokaryotes > Bacteria > Enterobacteria > Erwinia)
The steps and any description are KEGG's general ones. This genome's genes are matched to them by orthology.
Class: Metabolism > Xenobiotics biodegradation and metabolism

## Reactions
- 1-Hydroxymethylnaphthalene => 1-Naphthaldehyde. 1-Hydroxymethylnaphthalene + NAD+ <=> 1-Naphthaldehyde + NADH + H+ (R06917, EC 1.1.1.1). Catalysed by S-(hydroxymethyl)glutathione dehydrogenase / alcohol dehydrogenase: adhC (ETA_12850); acetaldehyde dehydrogenase / alcohol dehydrogenase: adhE (ETA_15810); alcohol dehydrogenase, propanol-preferring: adhP (ETA_24370).
- (2-Naphthyl)methanol => 2-Naphthaldehyde. (2-Naphthyl)methanol + NAD+ <=> 2-Naphthaldehyde + NADH + H+ (R06927, EC 1.1.1.1). Catalysed by S-(hydroxymethyl)glutathione dehydrogenase / alcohol dehydrogenase: adhC; acetaldehyde dehydrogenase / alcohol dehydrogenase: adhE; alcohol dehydrogenase, propanol-preferring: adhP.
